Organism: Proteus vulgaris. Proteins placed by automatic annotation (unreviewed entries).

Sub-pathway: D-fructose 6-phosphate from N-acetylneuraminate
Step 5 of 5: glucosamine-6-phosphate deaminase (EC 3.5.99.6). Genes: nagB (GTH24_05150, A0A6G6SFL8)
  alpha-D-glucosamine 6-phosphate + H2O = beta-D-fructose 6-phosphate + NH4(+) [RHEA:12172]

Pathway: N-acetylneuraminate degradation (amino-sugar metabolism) in Proteus vulgaris.
